Organism: Planktothrix agardhii NIVA-CYA 126/8. Proteins placed by automatic annotation (unreviewed entries).

Sub-pathway: 2-oxobutanoate from L-threonine
Step 1 of 1: threonine ammonia-lyase (EC 4.3.1.19). Genes: ilvA (A19Y_3889, A0A073CKD0)
  L-threonine = 2-oxobutanoate + NH4(+) [RHEA:22108]

Sub-pathway: 2-oxobutanoate from pyruvate
Step 1 of 3: (R)-citramalate synthase (EC 2.3.3.21). Genes: leuA (A19Y_0345, A0A073CBS2)
  pyruvate + acetyl-CoA + H2O = (3R)-citramalate + CoA + H(+) [RHEA:19045]

Sub-pathway: L-isoleucine from 2-oxobutanoate
Step 1 of 4: acetolactate synthase (EC 2.2.1.6). Genes: A19Y_0104 (A0A073CCK7), A19Y_0960 (A0A073CDT5)
  2 pyruvate + H(+) = (2S)-2-acetolactate + CO2 [RHEA:25249]
Step 2 of 4: ketol-acid reductoisomerase (NADP(+)) (EC 1.1.1.86); ketol-acid reductoisomerase [NAD(P)(+)] (EC 1.1.1.383). Genes: ilvC (A19Y_1795, A0A073CER4)
  (2R)-2,3-dihydroxy-3-methylbutanoate + NADP(+) = (2S)-2-acetolactate + NADPH + H(+) [RHEA:22068]
  (2R,3R)-2,3-dihydroxy-3-methylpentanoate + NADP(+) = (S)-2-ethyl-2-hydroxy-3-oxobutanoate + NADPH + H(+) [RHEA:13493]
Step 3 of 4: dihydroxy-acid dehydratase (EC 4.2.1.9). Genes: ilvD (A19Y_2908, A0A073CIM4)
  (2R,3R)-2,3-dihydroxy-3-methylpentanoate = (S)-3-methyl-2-oxopentanoate + H2O [RHEA:27694]
  (2R)-2,3-dihydroxy-3-methylbutanoate = 3-methyl-2-oxobutanoate + H2O [RHEA:24809]
Step 4 of 4: branched-chain-amino-acid transaminase (EC 2.6.1.42). Genes: ilvE (A19Y_3084, A0A073CHZ0)
  L-isoleucine + 2-oxoglutarate = (S)-3-methyl-2-oxopentanoate + L-glutamate [RHEA:24801]
  L-valine + 2-oxoglutarate = 3-methyl-2-oxobutanoate + L-glutamate [RHEA:24813]
  L-leucine + 2-oxoglutarate = 4-methyl-2-oxopentanoate + L-glutamate [RHEA:18321]

Pathway: L-isoleucine biosynthesis (amino-acid biosynthesis) in Planktothrix agardhii NIVA-CYA 126/8.
